# Purine metabolism - Cognatishimia activa
KEGG pathway cact00230
Organism: Cognatishimia activa (Prokaryotes > Bacteria > Alphaproteobacteria > Cognatishimia)
Projected from a reference pathway through KEGG orthologs, so not all of it need apply to this organism.
Only part of this genome's gene assignments is listed here.
Class: Metabolism > Nucleotide metabolism

De novo purine biosynthesis, PRPP + glutamine => IMP (module M00048, complete in this genome):
1) 5-Phospho-alpha-D-ribose 1-diphosphate + L-Glutamine => 5-Phosphoribosylamine. 5-Phosphoribosylamine + Diphosphate + L-Glutamate <=> L-Glutamine + 5-Phospho-alpha-D-ribose 1-diphosphate + H2O (R01072, EC 2.4.2.14). Catalysed by amidophosphoribosyltransferase: purF (HZ995_13515).
2) 5-Phosphoribosylamine => 5'-Phosphoribosylglycinamide. ATP + 5-Phosphoribosylamine + Glycine <=> ADP + Orthophosphate + 5'-Phosphoribosylglycinamide (R04144, EC 6.3.4.13). Catalysed by phosphoribosylamine---glycine ligase: purD (HZ995_02685).
3) 5'-Phosphoribosylglycinamide => 5'-Phosphoribosyl-N-formylglycinamide. Reaction R04325 or R06974.
4) 5'-Phosphoribosyl-N-formylglycinamide => 2-(Formamido)-N1-(5'-phosphoribosyl)acetamidine. ATP + 5'-Phosphoribosyl-N-formylglycinamide + L-Glutamine + H2O <=> ADP + Orthophosphate + 2-(Formamido)-N1-(5'-phosphoribosyl)acetamidine + L-Glutamate (R04463, EC 6.3.5.3). Catalysed by phosphoribosylformylglycinamidine synthase subunit PurS: purS (HZ995_14905); phosphoribosylformylglycinamidine synthase subunit PurQ / glutaminase: purQ (HZ995_14900); phosphoribosylformylglycinamidine synthase subunit PurL: purL (HZ995_13255).
5) 2-(Formamido)-N1-(5'-phosphoribosyl)acetamidine => Aminoimidazole ribotide. Reaction R04208.
6) Aminoimidazole ribotide => 5-Carboxyamino-1-(5-phospho-D-ribosyl)imidazole. Reaction R07404.
7) 5-Carboxyamino-1-(5-phospho-D-ribosyl)imidazole <=> 1-(5-Phospho-D-ribosyl)-5-amino-4-imidazolecarboxylate (R07405, EC 5.4.99.18). Catalysed by 5-(carboxyamino)imidazole ribonucleotide mutase: purE (HZ995_02960).
8) 1-(5-Phospho-D-ribosyl)-5-amino-4-imidazolecarboxylate <=> 1-(5'-Phosphoribosyl)-5-amino-4-(N-succinocarboxamide)-imidazole. Reaction R04591.
9) 1-(5'-Phosphoribosyl)-5-amino-4-(N-succinocarboxamide)-imidazole <=> 1-(5'-Phosphoribosyl)-5-amino-4-imidazolecarboxamide. Reaction R04559.
10) 1-(5'-Phosphoribosyl)-5-amino-4-imidazolecarboxamide => 1-(5'-Phosphoribosyl)-5-formamido-4-imidazolecarboxamide. 10-Formyltetrahydrofolate + 1-(5'-Phosphoribosyl)-5-amino-4-imidazolecarboxamide <=> Tetrahydrofolate + 1-(5'-Phosphoribosyl)-5-formamido-4-imidazolecarboxamide (R04560, EC 2.1.2.3). Catalysed by phosphoribosylaminoimidazolecarboxamide formyltransferase / IMP cyclohydrolase: purH (HZ995_07520).
11) 1-(5'-Phosphoribosyl)-5-formamido-4-imidazolecarboxamide <=> IMP. IMP + H2O <=> 1-(5'-Phosphoribosyl)-5-formamido-4-imidazolecarboxamide (R01127, EC 3.5.4.10). Catalysed by phosphoribosylaminoimidazolecarboxamide formyltransferase / IMP cyclohydrolase: purH.

Adenine ribonucleotide degradation, AMP => Urate (module M00958, complete in this genome):
1) AMP => IMP. Reaction R00181.
2) IMP => Inosine. IMP + H2O <=> Inosine + Orthophosphate (R01126, EC 3.1.3.5). Catalysed by 5'/3'-nucleotidase: surE (HZ995_13505).
3) From the substrate of step 1: AMP => Adenosine. AMP + H2O <=> Adenosine + Orthophosphate (R00183, EC 3.1.3.5). Catalysed by 5'/3'-nucleotidase: surE.
4) Adenosine => Inosine. Adenosine + H2O <=> Inosine + Ammonia (R01560, EC 3.5.4.4). Catalysed by purine-nucleoside/S-methyl-5'-thioadenosine phosphorylase / adenosine deaminase: pgeF (HZ995_02915).
5) Inosine <=> Hypoxanthine. Inosine + Orthophosphate <=> Hypoxanthine + alpha-D-Ribose 1-phosphate (R01863, EC 2.4.2.1). Catalysed by purine-nucleoside phosphorylase: deoD (HZ995_03610); purine-nucleoside/S-methyl-5'-thioadenosine phosphorylase / adenosine deaminase: pgeF.
6) Hypoxanthine => Xanthine. Hypoxanthine + NAD+ + H2O <=> Xanthine + NADH + H+ (R01768, EC 1.17.1.4). Catalysed by xanthine dehydrogenase small subunit: xdhA (HZ995_10280); xanthine dehydrogenase large subunit: xdhB (HZ995_10275).
7) Xanthine => Urate. Xanthine + NAD+ + H2O <=> Urate + NADH + H+ (R02103, EC 1.17.1.4). Catalysed by xanthine dehydrogenase small subunit: xdhA; xanthine dehydrogenase large subunit: xdhB.

Guanine ribonucleotide biosynthesis, IMP => GDP,GTP (module M00050, complete in this genome):
1) IMP => Xanthosine 5'-phosphate. IMP + NAD+ + H2O <=> Xanthosine 5'-phosphate + NADH + H+ (R01130, EC 1.1.1.205). Catalysed by IMP dehydrogenase: guaB (HZ995_14690).
2) Xanthosine 5'-phosphate => GMP. ATP + Xanthosine 5'-phosphate + Ammonia <=> AMP + Diphosphate + GMP (R01230, EC 6.3.5.2). Catalysed by GMP synthase (glutamine-hydrolysing): guaA (HZ995_15110). Alternatively: ATP + Xanthosine 5'-phosphate + L-Glutamine + H2O <=> AMP + Diphosphate + GMP + L-Glutamate (R01231, EC 6.3.5.2). Catalysed by GMP synthase (glutamine-hydrolysing): guaA.
3) GMP <=> GDP. ATP + GMP <=> ADP + GDP (R00332, EC 2.7.4.8). Catalysed by guanylate kinase: gmk (HZ995_14100).
4) GDP <=> GTP. ATP + GDP <=> ADP + GTP (R00330, EC 2.7.4.6). Catalysed by nucleoside-diphosphate kinase: ndk (HZ995_14020).

Guanine ribonucleotide degradation, GMP => Urate (module M00959, complete in this genome):
1) GMP => Guanosine. GMP + H2O <=> Guanosine + Orthophosphate (R01227, EC 3.1.3.5). Catalysed by 5'/3'-nucleotidase: surE.
2) Guanosine <=> Guanine. Guanosine + Orthophosphate <=> Guanine + alpha-D-Ribose 1-phosphate (R02147, EC 2.4.2.1). Catalysed by purine-nucleoside phosphorylase: deoD; purine-nucleoside/S-methyl-5'-thioadenosine phosphorylase / adenosine deaminase: pgeF.
3) Guanine => Xanthine. Guanine + H2O <=> Xanthine + Ammonia (R01676, EC 3.5.4.3). Catalysed by guanine deaminase: guaD (HZ995_12380).
4) Xanthine => Urate. Reaction R02103 (xdhA, xdhB), as in step 7 of module M00958.

Further reactions:
5-Hydroxyisourate => 5-Hydroxy-2-oxo-4-ureido-2,5-dihydro-1H-imidazole-5-carboxylate. 5-Hydroxyisourate + H2O <=> 5-Hydroxy-2-oxo-4-ureido-2,5-dihydro-1H-imidazole-5-carboxylate (R06601, EC 3.5.2.17). Catalysed by 5-hydroxyisourate hydrolase: uraH (HZ995_00755).
(S)-Allantoin <=> Allantoate. (S)-Allantoin + H2O <=> Allantoate (R02425, EC 3.5.2.5). Catalysed by allantoinase: puuE (HZ995_00760).
ADP <=> ATP. ATP + NDP <=> ADP + Nucleoside triphosphate (R00331, EC 2.7.4.6). Catalysed by nucleoside-diphosphate kinase: ndk.
Adenine => Hypoxanthine. Adenine + H2O <=> Hypoxanthine + Ammonia (R01244, EC 3.5.4.2). Catalysed by adenine deaminase: ade (HZ995_05530).
Hypoxanthine => IMP. IMP + Diphosphate <=> Hypoxanthine + 5-Phospho-alpha-D-ribose 1-diphosphate (R01132, EC 2.4.2.8). Catalysed by hypoxanthine phosphoribosyltransferase: hpt (HZ995_15070).
Adenine <=> Deoxyadenosine. Deoxyadenosine + Orthophosphate <=> Adenine + 2-Deoxy-D-ribose 1-phosphate (R02557, EC 2.4.2.1). Catalysed by purine-nucleoside phosphorylase: deoD.
dADP <=> dATP. ATP + dADP <=> ADP + dATP (R01137, EC 2.7.4.6). Catalysed by nucleoside-diphosphate kinase: ndk.
dAMP <=> Deoxyadenosine. dAMP + H2O <=> Deoxyadenosine + Orthophosphate (R02088, EC 3.1.3.5). Catalysed by 5'/3'-nucleotidase: surE.
Deoxyinosine <=> Hypoxanthine. Deoxyinosine + Orthophosphate <=> Hypoxanthine + 2-Deoxy-D-ribose 1-phosphate (R02748, EC 2.4.2.1). Catalysed by purine-nucleoside phosphorylase: deoD.
Adenosine <=> Adenine. Adenosine + Orthophosphate <=> Adenine + alpha-D-Ribose 1-phosphate (R01561, EC 2.4.2.1). Catalysed by purine-nucleoside phosphorylase: deoD; purine-nucleoside/S-methyl-5'-thioadenosine phosphorylase / adenosine deaminase: pgeF.
Xanthine => Xanthosine 5'-phosphate. Xanthosine 5'-phosphate + Diphosphate <=> Xanthine + 5-Phospho-alpha-D-ribose 1-diphosphate (R02142, EC 2.4.2.22, 2.4.2.8). Catalysed by hypoxanthine phosphoribosyltransferase: hpt; xanthine phosphoribosyltransferase: gpt (HZ995_13390).
Xanthosine 5'-phosphate => Xanthosine. Xanthosine 5'-phosphate + H2O <=> Xanthosine + Orthophosphate (R02719, EC 3.1.3.5). Catalysed by 5'/3'-nucleotidase: surE.
Xanthosine <=> Xanthine. Xanthosine + Orthophosphate <=> Xanthine + alpha-D-Ribose 1-phosphate (R02297, EC 2.4.2.1). Catalysed by purine-nucleoside phosphorylase: deoD.
Urea => HCO3- + Ammonia. Urea + 2 H2O <=> HCO3- + 2 Ammonia (R13420, EC 3.5.1.5). Catalysed by urease subunit alpha: ureC (HZ995_12620).
ATP => AMP. ATP + H2O <=> AMP + Diphosphate (R00087, EC 3.6.1.9). Catalysed by nucleoside triphosphate diphosphatase: mazG (HZ995_13925).
Guanine => GMP. GMP + Diphosphate <=> Guanine + 5-Phospho-alpha-D-ribose 1-diphosphate (R01229, EC 2.4.2.22, 2.4.2.8). Catalysed by hypoxanthine phosphoribosyltransferase: hpt; xanthine phosphoribosyltransferase: gpt.
dGDP <=> dGTP. ATP + dGDP <=> ADP + dGTP (R01857, EC 2.7.4.6). Catalysed by nucleoside-diphosphate kinase: ndk.
dGTP => dGMP. dGTP + H2O <=> dGMP + Diphosphate (R01855, EC 3.6.1.-). Catalysed by XTP/dITP diphosphohydrolase: rdgB (HZ995_06155).
dGMP <=> Deoxyguanosine. dGMP + H2O <=> Deoxyguanosine + Orthophosphate (R01968, EC 3.1.3.5). Catalysed by 5'/3'-nucleotidase: surE.
dGMP <=> dGDP. ATP + dGMP <=> ADP + dGDP (R02090, EC 2.7.4.8). Catalysed by guanylate kinase: gmk.
dZMP => dZDP. dZMP + ATP <=> dZDP + ADP (R12852, EC 2.7.4.8). Catalysed by guanylate kinase: gmk.
dZDP => dZTP. dZDP + ATP <=> dZTP + ADP (R12853, EC 2.7.4.6). Catalysed by nucleoside-diphosphate kinase: ndk.
Deoxyguanosine <=> Guanine. Deoxyguanosine + Orthophosphate <=> Guanine + 2-Deoxy-D-ribose 1-phosphate (R01969, EC 2.4.2.1). Catalysed by purine-nucleoside phosphorylase: deoD.
GTP => GMP. GTP + H2O <=> GMP + Diphosphate (R00426, EC 3.6.1.9). Catalysed by nucleoside triphosphate diphosphatase: mazG.
GTP => Guanosine 3'-diphosphate 5'-triphosphate. ATP + GTP <=> AMP + Guanosine 3'-diphosphate 5'-triphosphate (R00429, EC 2.7.6.5). Catalysed by GTP diphosphokinase / guanosine-3',5'-bis(diphosphate) 3'-diphosphatase: HZ995_08730.
Guanosine 3',5'-bis(diphosphate) <=> GDP. Guanosine 3',5'-bis(diphosphate) + H2O <=> GDP + Diphosphate (R00336, EC 3.1.7.2). Catalysed by GTP diphosphokinase / guanosine-3',5'-bis(diphosphate) 3'-diphosphatase: HZ995_08730.
IDP <=> ITP. ATP + IDP <=> ADP + ITP (R00722, EC 2.7.4.6). Catalysed by nucleoside-diphosphate kinase: ndk.
ITP => IMP. ITP + H2O <=> IMP + Diphosphate (R00720, EC 3.6.1.66). Catalysed by XTP/dITP diphosphohydrolase: rdgB; nucleoside triphosphate diphosphatase: mazG.
alpha-D-Ribose 1-phosphate <=> D-Ribose 5-phosphate (R01057, EC 5.4.2.2). Catalysed by phosphoglucomutase: HZ995_01755.
XTP => Xanthosine 5'-phosphate. XTP + H2O <=> Xanthosine 5'-phosphate + Diphosphate (R02720, EC 3.6.1.66). Catalysed by XTP/dITP diphosphohydrolase: rdgB.
dIDP <=> dITP. ATP + dIDP <=> ADP + dITP (R03530, EC 2.7.4.6). Catalysed by nucleoside-diphosphate kinase: ndk.
dITP => 2'-Deoxyinosine 5'-phosphate. dITP + H2O <=> 2'-Deoxyinosine 5'-phosphate + Diphosphate (R03531, EC 3.6.1.66). Catalysed by XTP/dITP diphosphohydrolase: rdgB.
3'-AMP => Adenosine. 3'-AMP + H2O <=> Adenosine + Orthophosphate (R01562, EC 3.1.3.6). Catalysed by 5'/3'-nucleotidase: surE.
Guanosine 3'-phosphate => Guanosine. Guanosine 3'-phosphate + H2O <=> Guanosine + Orthophosphate (R02148, EC 3.1.3.6). Catalysed by 5'/3'-nucleotidase: surE.

Modules complete in this genome:
De novo purine biosynthesis, PRPP + glutamine => IMP (M00048)
Adenine ribonucleotide biosynthesis, IMP => ADP,ATP (M00049)
Guanine ribonucleotide biosynthesis, IMP => GDP,GTP (M00050)
Guanine ribonucleotide degradation, GMP => Urate (M00959)
Adenine ribonucleotide degradation, AMP => Urate (M00958)
